Thiamine diphosphate biosynthesis in Tessaracoccus rhinocerotis

Class: Cofactor biosynthesis. Proteins placed by automatic annotation (unreviewed entries).

Sub-pathway: 4-amino-2-methyl-5-diphosphomethylpyrimidine from 5-amino-1-(5-phospho-D-ribosyl)imidazole
Step 2 of 3: hydroxymethylpyrimidine kinase (EC 2.7.1.49); phosphooxymethylpyrimidine kinase (EC 2.7.4.7). Genes: FOJ82_13920 (A0A553JXG4)
  4-amino-5-hydroxymethyl-2-methylpyrimidine + ATP = 4-amino-2-methyl-5-(phosphooxymethyl)pyrimidine + ADP + H(+) [RHEA:23096]
  4-amino-2-methyl-5-(phosphooxymethyl)pyrimidine + ATP = 4-amino-2-methyl-5-(diphosphooxymethyl)pyrimidine + ADP [RHEA:19893]

Sub-pathway: 4-methyl-5-(2-phosphoethyl)-thiazole from 5-(2-hydroxyethyl)-4-methylthiazole
Step 1 of 1: hydroxyethylthiazole kinase (EC 2.7.1.50). Genes: thiM (FOJ82_13930, A0A553JWV3)
  5-(2-hydroxyethyl)-4-methylthiazole + ATP = 4-methyl-5-(2-phosphooxyethyl)-thiazole + ADP + H(+) [RHEA:24212]

Sub-pathway: thiamine phosphate from 4-amino-2-methyl-5-diphosphomethylpyrimidine and 4-methyl-5-(2-phosphoethyl)-thiazole
Step 1 of 1: thiamine phosphate synthase (EC 2.5.1.3). Genes: thiE (FOJ82_13935, A0A553JWX2)
  4-methyl-5-(2-phosphooxyethyl)-thiazole + 4-amino-2-methyl-5-(diphosphooxymethyl)pyrimidine + H(+) = thiamine phosphate + diphosphate [RHEA:22328]
  2-[(2R,5Z)-2-carboxy-4-methylthiazol-5(2H)-ylidene]ethyl phosphate + 4-amino-2-methyl-5-(diphosphooxymethyl)pyrimidine + 2 H(+) = thiamine phosphate + CO2 + diphosphate [RHEA:47844]
  2-(2-carboxy-4-methylthiazol-5-yl)ethyl phosphate + 4-amino-2-methyl-5-(diphosphooxymethyl)pyrimidine + 2 H(+) = thiamine phosphate + CO2 + diphosphate [RHEA:47848]

Sub-pathway: thiamine diphosphate from thiamine phosphate
Step 1 of 1: thiamine-phosphate kinase (EC 2.7.4.16). Genes: thiL (FOJ82_15585, A0A553JVX9)
  thiamine phosphate + ATP = thiamine diphosphate + ADP [RHEA:15913]
